A KEGG organism pathway
Organism: Cellulomonas wangsupingiae (Prokaryotes > Bacteria > Actinomycetota > Cellulomonas)
Projected from a reference pathway through KEGG orthologs, so not all of it need apply to this organism.

Reaction sequence 1
Step 1: 5-Phospho-alpha-D-ribose 1-diphosphate <=> 1-(5-Phospho-D-ribosyl)-ATP. 1-(5-Phospho-D-ribosyl)-ATP + Diphosphate <=> ATP + 5-Phospho-alpha-D-ribose 1-diphosphate (R01071, EC 2.4.2.17). Catalysed by ATP phosphoribosyltransferase: hisG (NP075_09725).
Step 2: 1-(5-Phospho-D-ribosyl)-ATP => Phosphoribosyl-AMP. 1-(5-Phospho-D-ribosyl)-ATP + H2O <=> Phosphoribosyl-AMP + Diphosphate (R04035, EC 3.6.1.31). Catalysed by phosphoribosyl-ATP pyrophosphohydrolase: NP075_09720.
Step 3: Phosphoribosyl-AMP => 5-(5-Phospho-D-ribosylaminoformimino)-1-(5-phosphoribosyl)-imidazole-4-carboxamide. Phosphoribosyl-AMP + H2O <=> 5-(5-Phospho-D-ribosylaminoformimino)-1-(5-phosphoribosyl)-imidazole-4-carboxamide (R04037, EC 3.5.4.19). Catalysed by phosphoribosyl-AMP cyclohydrolase: hisI (NP075_10435).
Step 4: 5-(5-Phospho-D-ribosylaminoformimino)-1-(5-phosphoribosyl)-imidazole-4-carboxamide <=> N-(5'-Phospho-D-1'-ribulosylformimino)-5-amino-1-(5''-phospho-D-ribosyl)-4-imidazolecarboxamide (R04640, EC 5.3.1.16). Catalysed by phosphoribosyl isomerase A: priA (NP075_08260).
Step 5: N-(5'-Phospho-D-1'-ribulosylformimino)-5-amino-1-(5''-phospho-D-ribosyl)-4-imidazolecarboxamide => D-erythro-1-(Imidazol-4-yl)glycerol 3-phosphate. N-(5'-Phospho-D-1'-ribulosylformimino)-5-amino-1-(5''-phospho-D-ribosyl)-4-imidazolecarboxamide + L-Glutamine <=> D-erythro-1-(Imidazol-4-yl)glycerol 3-phosphate + 1-(5'-Phosphoribosyl)-5-amino-4-imidazolecarboxamide + L-Glutamate (R04558, EC 4.3.2.10). Catalysed by imidazole glycerol-phosphate synthase subunit HisF: hisF (NP075_10455); imidazole glycerol-phosphate synthase subunit HisH: hisH (NP075_08255).
Step 6: D-erythro-1-(Imidazol-4-yl)glycerol 3-phosphate => 3-(Imidazol-4-yl)-2-oxopropyl phosphate. D-erythro-1-(Imidazol-4-yl)glycerol 3-phosphate <=> 3-(Imidazol-4-yl)-2-oxopropyl phosphate + H2O (R03457, EC 4.2.1.19). Catalysed by imidazoleglycerol-phosphate dehydratase: hisB (NP075_08245).
Step 7: 3-(Imidazol-4-yl)-2-oxopropyl phosphate <=> L-Histidinol phosphate. L-Histidinol phosphate + 2-Oxoglutarate <=> 3-(Imidazol-4-yl)-2-oxopropyl phosphate + L-Glutamate (R03243, EC 2.6.1.9). Catalysed by histidinol-phosphate aminotransferase: NP075_08240, hisC (NP075_17820).
Step 8: L-Histidinol phosphate => L-Histidinol. L-Histidinol phosphate + H2O <=> L-Histidinol + Orthophosphate (R03013, EC 3.1.3.15). Catalysed by histidinol-phosphatase: hisN (NP075_06110).
Step 9: L-Histidinol => L-Histidinal. L-Histidinol + NAD+ <=> L-Histidinal + NADH + H+ (R03012, EC 1.1.1.23). Catalysed by histidinol dehydrogenase: hisD (NP075_08230).
Step 10: L-Histidinal => L-Histidine. L-Histidinal + H2O + NAD+ <=> L-Histidine + NADH + H+ (R01163, EC 1.1.1.23). Catalysed by histidinol dehydrogenase: hisD.

Further reactions
- L-Histidine => Urocanate. L-Histidine <=> Urocanate + Ammonia (R01168, EC 4.3.1.3). Catalysed by histidine ammonia-lyase: NP075_11200.

The pathway described above: Histidine metabolism - Cellulomonas wangsupingiae
KEGG pathway cwn00340
Class: Metabolism > Amino acid metabolism

Modules complete in this genome
- Histidine biosynthesis, PRPP => histidine (M00026)
